EIF5A hypusination in Heligmosomoides polygyrus

Class: Protein modification. Proteins placed by automatic annotation (unreviewed entries).

Member: deoxyhypusine monooxygenase (EC 1.14.99.29). Genes: A0A183GR19
  [eIF5A protein]-deoxyhypusine + AH2 + O2 = [eIF5A protein]-hypusine + A + H2O [RHEA:14101]
